Phosphatidylglycerol biosynthesis in Legionella quinlivanii

Class: Phospholipid metabolism. Proteins placed by automatic annotation (unreviewed entries).

Sub-pathway: phosphatidylglycerol from CDP-diacylglycerol
Step 2 of 2: phosphatidylglycerophosphatase (EC 3.1.3.27). Genes: pgpA (Lqui_0013, A0A0W0Y8T4)
  a 1,2-diacyl-sn-glycero-3-phospho-(1'-sn-glycero-3'-phosphate) + H2O = a 1,2-diacyl-sn-glycero-3-phospho-(1'-sn-glycerol) + phosphate [RHEA:33751]
